# Exopolysaccharide biosynthesis - Cloacibacillus porcorum
KEGG pathway cpor00543
Organism: Cloacibacillus porcorum (Prokaryotes > Bacteria > Synergistota > Cloacibacillus)
Projected from a reference pathway through KEGG orthologs, so not all of it need apply to this organism.
Class: Metabolism > Glycan biosynthesis and metabolism

Extracellular polysaccharides or exopolysaccharides (EPS) are diverse macromolecules synthesized by microorganisms and secreted into the surrounding environment. Major parts of biofilms for bacterial communities are formed by exopolysaccharides, such as colonic acid, alginate, Psl polysaccharide, poly-N-acetyl-glucosamine and vibrio polysaccharide. Other examples of EPSs include amylovoran and stewartan in plant-pathogenic bacteria, as well as industrially used xanthan.

[Genes]
* BED41_08015: undecaprenyl-phosphate alpha-N-acetylglucosaminyl 1-phosphate transferase [K02851; EC 2.7.8.33, 2.7.8.35]
* BED41_09445: hypothetical protein [K19294]
* BED41_15155: serine acetyltransferase [K00640; EC 2.3.1.30]
